Ky
Organism: Mus musculus (translated from human by orthology)
Identifier: F8VQF8

Regulation collected from pathway and interaction resources:
- Signalling regulators without a cited paper, each acts on Ky: Ttn [PhosphoPoint]